# Mannose type O-glycan biosynthesis - Ornithinimicrobium ciconiae
KEGG pathway orz00515
Organism: Ornithinimicrobium ciconiae (Prokaryotes > Bacteria > Actinomycetota > Ornithinimicrobium)
Genes are placed on KEGG's reference pathway by orthology. The organism may not use every step.
Class: Metabolism > Glycan biosynthesis and metabolism

Reactions:
Dolichyl phosphate D-mannose + [Protein]-L-serine => (Man)1 (Ser/Thr)1. Dolichyl phosphate D-mannose + [Protein]-L-serine <=> Dolichyl phosphate + G13027 (R07620, EC 2.4.1.109). Catalysed by dolichyl-phosphate-mannose-protein mannosyltransferase: FNH13_16810.
